Nicotine biosynthesis in Artemisia annua

Class: Alkaloid biosynthesis. Proteins placed by automatic annotation (unreviewed entries).

Member: nicotinate-nucleotide diphosphorylase (carboxylating) (EC 2.4.2.19). Genes: CTI12_AA554310 (A0A2U1KX91), CTI12_AA246090 (A0A2U1NND6)
  nicotinate beta-D-ribonucleotide + CO2 + diphosphate = quinolinate + 5-phospho-alpha-D-ribose 1-diphosphate + 2 H(+) [RHEA:12733]
